One subsystem of AGORA2 Fulvimarina pelagi HTCC2506, a genome-scale metabolic model of Fulvimarina pelagi HTCC2506, version 2.01: 23 reactions and 17 genes.

1. 5-dehydro-D-gluconate reductase, EC 1.1.1.69
   5-Dehydro-D-gluconate + H+ + NADPH ⇌ D-gluconate + NADP+  (cytosol)
   Genes: FP2506_RS08670
   MetaNetX MNXR7181

2. arabinose isomerase, EC 5.3.1.3
   D-Arabinose ⇌ D-ribulose  (cytosol)

3. D-Ribulokinase, EC 2.7.1.47
   ATP + D-ribulose → ADP + H+ + D-ribulose 5-phosphate(2-)  (cytosol)

4. Ribulose 5-Phosphate 3-Epimerase, EC 5.1.3.1
   D-ribulose 5-phosphate(2-) ⇌ D-xylulose 5-phosphate(2-)  (cytosol)
   Genes: FP2506_RS09155
   KEGG R01529; MetaNetX MNXR104083

5. Transketolase, EC 2.2.1.1
   alpha-D-Ribose 5-phosphate + D-xylulose 5-phosphate(2-) ⇌ Glyceraldehyde 3-phosphate + Sedoheptulose 7-phosphate  (cytosol)
   Genes: FP2506_RS09160 or FP2506_RS08200
   MetaNetX MNXR104868

6. 2-dehydro-3-deoxy-D-gluconate-6-phosphate, EC 4.1.2.14
   2-Dehydro-3-deoxy-D-gluconate 6-phosphate ⇌ Glyceraldehyde 3-phosphate + Pyruvate  (cytosol)
   Genes: FP2506_RS06365 and FP2506_RS06365
   MetaNetX MNXR55318

7. Transaldolase, EC 2.2.1.2
   Glyceraldehyde 3-phosphate + Sedoheptulose 7-phosphate ⇌ D-Erythrose 4-phosphate + D-Fructose 6-phosphate  (cytosol)
   Genes: FP2506_RS11435
   KEGG R01827; MetaNetX MNXR104715

8. Sedoheptulose 1,7-bisphosphate D-glyceraldehyde-3-phosphate-lyase, EC 4.1.2.13
   Sedoheptulose 1,7-bisphosphate ⇌ Dihydroxyacetone phosphate + D-Erythrose 4-phosphate  (cytosol)
   Genes: FP2506_RS04345
   MetaNetX MNXR2186

9. Transketolase, EC 2.2.1.1
   D-Erythrose 4-phosphate + D-xylulose 5-phosphate(2-) ⇌ D-Fructose 6-phosphate + Glyceraldehyde 3-phosphate  (cytosol)
   Genes: FP2506_RS09160 or FP2506_RS08200
   KEGG R01830; MetaNetX MNXR104869

10. Ribose-5-Phosphate Isomerase, EC 5.3.1.6
   alpha-D-Ribose 5-phosphate ⇌ D-ribulose 5-phosphate(2-)  (cytosol)
   Genes: FP2506_RS02770
   MetaNetX MNXR104084

11. Deoxyribokinase, EC 2.7.1.15
   ATP + 2-deoxy-D-ribose → 2-deoxy-D-ribose 5-phosphate(2-) + ADP + H+  (cytosol)
   Genes: FP2506_RS06265
   Rhea 30874; KEGG R02750; MetaNetX MNXR97781

12. 2-Deoxy-D-Ribose 1-Phosphate 1, 5-Phosphomutase Ec:5.4.2.7
   2-Deoxy-D-ribose 1-phosphate ⇌ 2-deoxy-D-ribose 5-phosphate(2-)  (cytosol)
   Genes: FP2506_RS09960
   MetaNetX MNXR4396

13. beta-D-Glucose-6-phosphateNADP+ 1-oxoreductase, EC 1.1.1.49
   beta-D-glucose 6-phosphate + NADP+ ⇌ 6-phospho-D-glucono-1,5-lactone + H+ + NADPH  (cytosol)
   Genes: FP2506_RS00745
   MetaNetX MNXR2456

14. Glucose 6-Phosphate Dehydrogenase, EC 1.1.1.363, 1.1.1.49
   D-Glucose 6-phosphate + NADP+ ⇌ 6-phospho-D-glucono-1,5-lactone + H+ + NADPH  (cytosol)
   Genes: FP2506_RS00745
   Rhea 15844; KEGG R00835; MetaNetX MNXR99907

15. 6-Phosphogluconolactonase, EC 3.1.1.31
   6-phospho-D-glucono-1,5-lactone + H2O → 6-Phospho-D-gluconate + H+  (cytosol)
   Genes: FP2506_RS00740
   Rhea 12559; KEGG R02035; MetaNetX MNXR102539

16. 6-phosphogluconate dehydratase, EC 4.2.1.12
   6-Phospho-D-gluconate → 2-Dehydro-3-deoxy-D-gluconate 6-phosphate + H2O  (cytosol)
   Genes: FP2506_RS00735
   MetaNetX MNXR1874

17. beta-D-Glucose:NAD+ 1-oxoreductase, EC 1.1.1.47
   beta D-glucose + NAD+ ⇌ Gluconolactone + H+ + NADH  (cytosol)
   Genes: FP2506_RS11730
   MetaNetX MNXR14840

18. beta-D-Glucose:NADP+ 1-oxoreductase, EC 1.1.1.47
   beta D-glucose + NADP+ ⇌ Gluconolactone + H+ + NADPH  (cytosol)
   Genes: FP2506_RS11730
   MetaNetX MNXR6068

19. Phosphopentomutase, EC 5.4.2.-, 5.4.2.2, 5.4.2.7
   alpha-D-Ribose 1-phosphate ⇌ alpha-D-Ribose 5-phosphate  (cytosol)
   Genes: FP2506_RS09960
   MetaNetX MNXR103115

20. Phosphoribosylpyrophosphate Synthetase, EC 2.7.6.1
   ATP + alpha-D-Ribose 5-phosphate ⇌ AMP + H+ + 5-Phospho-alpha-D-ribose 1-diphosphate  (cytosol)
   MetaNetX MNXR103215

21. Ribokinase, EC 2.7.1.15
   ATP + D-ribose → ADP + H+ + alpha-D-Ribose 5-phosphate  (cytosol)
   Genes: FP2506_RS06265
   MetaNetX MNXR103431

22. Xylitol Dehydrogenase (D-Xyulose-Forming), EC 1.1.1.9
   NAD+ + xylitol ⇌ H+ + NADH + D-xylulose  (cytosol)
   Genes: FP2506_RS10800
   MetaNetX MNXR84426

23. Xylulokinase, EC 2.7.1.17
   ATP + D-xylulose → ADP + H+ + D-xylulose 5-phosphate(2-)  (cytosol)
   Genes: FP2506_RS01265 or FP2506_RS11180
   KEGG R01639; MetaNetX MNXR105255

Subsystem: Pentose phosphate pathway